7-cyano-7-deazaguanine biosynthesis in Streptomyces variegatus

Class: Purine metabolism. Proteins placed by automatic annotation (unreviewed entries).

Member: 6-carboxytetrahydropterin synthase (EC 4.1.2.50). Genes: UK15_14800 (A0A0M2GTC8)
  7,8-dihydroneopterin 3'-triphosphate + H2O = 6-carboxy-5,6,7,8-tetrahydropterin + triphosphate + acetaldehyde + 2 H(+) [RHEA:27966]
